Siroheme biosynthesis in Acinetobacter courvalinii

Class: Porphyrin-containing compound metabolism. Proteins placed by automatic annotation (unreviewed entries).

Sub-pathway: precorrin-2 from uroporphyrinogen III
Step 1 of 1: uroporphyrinogen-III C-methyltransferase (EC 2.1.1.107); sirohydrochlorin ferrochelatase (EC 4.99.1.4); precorrin-2 dehydrogenase (EC 1.3.1.76). Genes: cysG (F888_03374, N9RAB5)
  uroporphyrinogen III + 2 S-adenosyl-L-methionine = precorrin-2 + 2 S-adenosyl-L-homocysteine + H(+) [RHEA:32459]
  siroheme + 2 H(+) = sirohydrochlorin + Fe(2+) [RHEA:24360]
  precorrin-2 + NAD(+) = sirohydrochlorin + NADH + 2 H(+) [RHEA:15613]
